DNA replication in Cryptotermes secundus

Class: Genetic information processing. Proteins placed by automatic annotation (unreviewed entries).

Member: ribonucleoside-diphosphate reductase (EC 1.17.4.1). Genes: RnrL (B7P43_G16792, A0A2J7PKH7)
  a 2'-deoxyribonucleoside 5'-diphosphate + [thioredoxin]-disulfide + H2O = a ribonucleoside 5'-diphosphate + [thioredoxin]-dithiol [RHEA:23252]
